OADH complex synthesizes glutaryl-CoA from 2-OA

Organism: Danio rerio
Source: Reactome R-DRE-9858328

Inferred computationally, by protein orthology, from the curated human pathway; names of forms and residue numbers follow that pathway's proteins.

References, PMID: 32695416, 29191460, 32303640, 33946784

Parent pathway: Lysine catabolism

Steps in order, forming a cycle whose starting point here is arbitrary:

Step 1: DHTKD1 dimer decarboxylates 2-OA
Reaction: H+ + Lipo-K110-DLST + 2-OA => CO2 + GlutaryllipoH2-K110-DLST
Takes place in: mitochondrial matrix
Enzyme or catalyst: OADH complex, oxidoreductase activity, acting on the aldehyde or oxo group of donors, disulfide as acceptor (active unit: DHTKD1 dimer) (EC 1.2.4)
Where:
  Lipo-K110-DLST: with N6-lipoyl-L-lysine at 110
  2-OA = 2-oxoadipate(2-)
  GlutaryllipoH2-K110-DLST: with N6-lipoyl-L-lysine at 110
  OADH complex = complex of 8 DHTKD1 dimer, 6 DLD dimer:2xFAD, 8 lipo-DLST trimer
  DHTKD1 dimer = complex of 2 DHTKD1:ThDP:Mg2+
  DHTKD1:ThDP:Mg2+ = complex of Mg2+, TPP, DHTKD1
  TPP = thiamine(1+) diphosphate(3-)
  DLD dimer:2xFAD = complex of 2 DLD (dldh), 2 FAD
  lipo-DLST trimer = complex of 3 Lipo-K110-DLST
References, PMID: 32695416, 29191460, 25860818, 32633484, 35052424, 37880984, 23141294
Follows, from another pathway: Exchange of cytosolic 2-oxoadipate for mitochondrial 2-oxoglutarate (in Lysine catabolism)
Followed by: step 2

Step 2: DLST transfers glutaryl to CoA
Reaction: H+ + GlutaryllipoH2-K110-DLST + CoA => GL-CoA + LipoH2-K110-DLST
Takes place in: mitochondrial matrix
Enzyme or catalyst: OADH complex, peptide glutaryltransferase activity (active unit: lipo-DLST trimer)
Where:
  CoA = coenzyme A(4-)
  GL-CoA = glutaryl-CoA(5-)
  LipoH2-K110-DLST: with N6-lipoyl-L-lysine at 110
References, PMID: 29191460, 30929736
Followed by: step 3
Leads on, in another pathway, to: glutaryl-CoA + FAD => crotonyl-CoA + FADH2 + CO2 (in Lysine catabolism)

Step 3: DLD dimer dehydrogenates dihydrolipoyl
Reaction: NAD + LipoH2-K110-DLST => H+ + NADH + Lipo-K110-DLST
Takes place in: mitochondrial matrix
Enzyme or catalyst: OADH complex, dihydrolipoyl dehydrogenase (NADH) activity (active unit: DLD dimer:2xFAD) (EC 1.8.1.4)
References, PMID: 15946682, 29191460, 28579060, 37701333, 26456061
Followed by: step 1

Members (3): dhtkd1, dldh, dlst